XMP biosynthesis via de novo pathway in Niveomyces insectorum RCEF 264

Class: Purine metabolism. Proteins placed by automatic annotation (unreviewed entries).

Sub-pathway: XMP from IMP
Step 1 of 1: IMP dehydrogenase (EC 1.1.1.205). Genes: SPI_00370 (A0A168A2V7)
  IMP + NAD(+) + H2O = XMP + NADH + H(+) [RHEA:11708]
